Enzyme classification > EC_2 transferases > EC_2.4 glycosyltransferase
Manihot esculenta, MapMan bin assignment (MapMan store resource 540)

Identifier: 50.2.4
Parent bin: Enzyme classification > EC_2 transferases

Genes assigned to this bin (179):
LOC110599614, LOC110599637, LOC110600234, LOC110600957, LOC110601291, LOC110601410, LOC110602257, LOC110602420, LOC110602852, LOC110603286, LOC110603389, LOC110603405, LOC110603519, LOC110603697, LOC110604274, LOC110604398, LOC110604549, LOC110604599, LOC110604605, LOC110604657, LOC110605007, LOC110605186, LOC110605294, LOC110605933, LOC110606832,
LOC110607076, LOC110607286, LOC110607318, LOC110608416, LOC110609856, LOC110610071, LOC110610102, LOC110610265, LOC110610572, LOC110610592, LOC110610863, LOC110610919, LOC110611275, LOC110611430, LOC110611471, LOC110611508, LOC110612150, LOC110612246, LOC110612909, LOC110613106, LOC110613270, LOC110614012, LOC110614030, LOC110614139, LOC110614295,
LOC110614383, LOC110614418, LOC110614494, LOC110614697, LOC110614716, LOC110614916, LOC110615034, LOC110615049, LOC110615108, LOC110615249, LOC110616274, LOC110616804, LOC110616805, LOC110617162, LOC110617200, LOC110617217, LOC110617247, LOC110618181, LOC110618392, LOC110618454, LOC110618455, LOC110618551, LOC110618636, LOC110618653, LOC110618727,
LOC110618805, LOC110618896, LOC110619129, LOC110619178, LOC110619446, LOC110619500, LOC110619501, LOC110619502, LOC110619643, LOC110619693, LOC110619749, LOC110619783, LOC110619811, LOC110619812, LOC110619817, LOC110620112, LOC110620127, LOC110620165, LOC110620259, LOC110620296, LOC110620607, LOC110620617, LOC110621320, LOC110622421, LOC110622526,
LOC110622982, LOC110623332, LOC110624060, LOC110624488, LOC110624522, LOC110624627, LOC110625872, LOC110625876, LOC110626009, LOC110626211, LOC110627185, LOC110627778, LOC110627793, LOC110627858, LOC110627866, LOC110628143, LOC110628312, LOC110628474, LOC110628633, LOC110629284, LOC110629343, LOC110629369, LOC110629370, LOC110629559, LOC110629618,
LOC110629670, LOC110629740, LOC110630223, LOC110630233, LOC110630255, LOC110630444, LOC110630710, LOC110630940, LOC110630961, LOC110630964, LOC110631062, LOC110631116, LOC110631132, LOC110631163, LOC110631236, LOC122721259, LOC122721352, LOC122722524, LOC122723267, manes.01g096600, manes.01g096700, manes.01g096800, manes.04g072200, manes.05g121100, manes.06g027500,
manes.06g168400, manes.06g168500, manes.07g032900, manes.09g018900, manes.10g020400, manes.10g060900, manes.10g133600, manes.11g104400, manes.12g036400, manes.12g054800, manes.12g055000, manes.12g055100, manes.12g125200, manes.13g094700, manes.13g095000, manes.13g101300, manes.16g107400, manes.s009000, manes.s025000, manes.s036400, manes.s049100, manes.s049200, manes.s049300, manes.s050900, manes.s055900,
manes.s061400, manes.s075200, manes.s103300, manes.s111200
